8010 (GEMsforTrophicLevels): Pantothenate and CoA biosynthesis
Organism: Esox lucius
19 reactions and 11 genes.

1. HMR_4715, EC 2.7.1.33, 2.7.1.34
   ATP + pantetheine → ADP + H+ + phosphopantetheine  (mitochondria)
   Genes: pank2 or pank1b or pank4 or pank1a
   Evidence: PMID 13163064, 15105273, 15659606

2. HMR_4499, EC 3.1.4.14
   H+ + mitoApo-[ACP] + phosphopantetheine → H2O + mitoACP  (mitochondria)
   Evidence: PMID 5553404, 5671058

3. HMR_4734, EC 2.7.7.3
   ATP + H+ + phosphopantetheine → dephospho-CoA + PPi  (mitochondria)
   Genes: coasy
   Evidence: PMID 11923312, 11994049, 13163064, 15893380

4. HMR_4058, EC 2.7.1.24
   ATP + dephospho-CoA → ADP + CoA + H+  (mitochondria)
   Genes: coasy
   Evidence: PMID 11923312, 11994049, 13163064, 15893380

5. HMR_4718, EC 2.7.1.33
   ATP + pantothenate → ADP + D-4-phosphopantothenate + H+  (cytosol)
   Genes: pank2 or pank1b or pank4 or pank1a
   Evidence: PMID 10625688, 11923312, 13630913, 15105273, 15659606, 15893380, 16040613, 17242360, 2995137, 2999132, 4337331, 7084227

6. HMR_4723, EC 6.3.2.5
   CTP + cysteine + D-4-phosphopantothenate → (R)-4-phosphopantothenoyl-cysteine + CMP + H+ + PPi  (cytosol)
   Genes: ppcs
   Evidence: PMID 11923312, 12906824, 15893380

7. HMR_4725, EC 4.1.1.36
   (R)-4-phosphopantothenoyl-cysteine + H+ → CO2 + phosphopantetheine  (cytosol)
   Genes: ppcdc
   Evidence: PMID 11923312, 13630913, 15893380, 4459135, 6061681

8. HMR_4727, EC 2.7.7.3
   ATP + H+ + phosphopantetheine ⇌ dephospho-CoA + PPi  (cytosol)
   Genes: coasy
   Evidence: PMID 11923312, 11994049, 13163064, 15893380

9. HMR_3871, EC 2.7.1.24
   ATP + dephospho-CoA → ADP + CoA + H+  (cytosol)
   Genes: coasy
   Evidence: PMID 11923312, 11994049, 13163064, 15893380

10. HMR_4732, EC 3.6.1.9
   dephospho-CoA + H2O → AMP + 2 H+ + phosphopantetheine  (cytosol)
   Genes: enpp1
   Evidence: PMID 11579996, 11946484

11. HMR_8792
   H2O + phosphopantetheine → pantetheine + Pi  (cytosol)

12. HMR_4714, EC 2.7.1.33, 2.7.1.34
   ATP + pantetheine → ADP + H+ + phosphopantetheine  (cytosol)
   Genes: pank2 or pank1b or pank4 or pank1a
   Evidence: PMID 13163064, 15105273, 15659606

13. HMR_4730, EC 2.7.1.33
   (R)-4-phosphopantothenoyl-cysteine + ADP + H+ ⇌ ATP + N-pantothenoylcysteine  (cytosol)
   Genes: pank2 or pank1b or pank4 or pank1a
   Evidence: PMID 10625688, 13630913, 15105273, 15659606, 16040613

14. HMR_4716, EC 4.1.1.30
   H+ + N-pantothenoylcysteine → CO2 + pantetheine  (cytosol)
   Genes: gcdhb
   Evidence: PMID 13163064

15. HMR_4731, EC 2.7.1.33
   (R)-4-phosphopantothenoyl-cysteine + ADP + H+ ⇌ ATP + N-pantothenoylcysteine  (mitochondria)
   Genes: pank2 or pank1b or pank4 or pank1a
   Evidence: PMID 10625688, 13630913, 15105273, 15659606, 16040613

16. HMR_4733, EC 4.1.1.36
   (R)-4-phosphopantothenoyl-cysteine + H+ → CO2 + phosphopantetheine  (mitochondria)
   Genes: ppcdc
   Evidence: PMID 11923312, 13630913, 15893380, 4459135, 6061681

17. HMR_7731, EC 3.1.3.2
   CoA + H2O → dephospho-CoA + Pi  (lysosome)
   Genes: acp2

18. HMR_4498, EC 3.1.4.14
   [ACP] + H2O → apo-[ACP] + H+ + phosphopantetheine  (cytosol)
   Evidence: PMID 220505, 5671058

19. HMR_4500, EC 2.7.8.-
   apo-[ACP] + CoA → [ACP] + H+ + PAP  (cytosol)
   Genes: aasdhppt
   Evidence: PMID 12815048, 4561013